DTTP biosynthesis in Peptostreptococcus anaerobius 653-L

Class: Pyrimidine metabolism. Proteins placed by automatic annotation (unreviewed entries).

Member: thymidylate synthase (EC 2.1.1.45). Genes: thyA (HMPREF0631_1883, D3MS18)
  dUMP + (6R)-5,10-methylene-5,6,7,8-tetrahydrofolate = 7,8-dihydrofolate + dTMP [RHEA:12104]
